Pathway: Neuroactive ligand-receptor interaction - Ursus arctos (brown bear)
KEGG pathway uah04080
Organism: Ursus arctos (brown bear) (Eukaryotes > Animals > Mammals > Carnivora)
The steps and any description are KEGG's general ones. This genome's genes are matched to them by orthology.
Class: Environmental Information Processing > Signaling molecules and interaction

Interactions and regulation (reference wiring, genes placed by orthology):
  Key: -> activation, -| inhibition, => induced expression, =| repressed expression, --- binding, -+- dissociation, ..> indirect effect, -/- lost interaction, ... state change.
  Acetylcholine -> CHRM1 group (CHRM1, CHRM2, CHRM3, CHRM4, CHRM5)
  L-Adrenaline/L-Noradrenaline -> ADRA1A group (ADRA1A, ADRA1B, ADRA1D, ADRA2A, ADRA2B, ADRA2C, ADRB1, ADRB2, ADRB3)
  Dopamine -> DRD1 group (DRD1, DRD2, DRD3, DRD4, DRD5)
  GHRL -> GHSR
  POMC -> MC1R group (MC1R, MC2R, MC3R, MC4R, MC5R)
  F2 group (F2, PLG, GZMA, 113249649 [PRSS1_2_3], 113249808 [PRSS1_2_3], 113265755 [PRSS1_2_3], 113246003 [CTSG]) -> F2RL1 group (F2RL1, F2R, F2RL2, F2RL3)
  UTS2/UTS2B -> UTS2R
  AVP -> AVPR1A group (AVPR1A, AVPR1B, 113249460 [AVPR1B], 113249774 [AVPR1B])
  Anandamide/2-Arachidonoylglycerol -> CNR1/CNR2
  2-Acetyl-1-alkyl-sn-glycero-3-phosphocholine -> PTAFR
  CALCB group (CALCB, ADM, IAPP, 113250062 [CALC], 113250063 [CALC], 113250141 [CALC], 125281280 [CALC], 130542978 [CALC], 130544678 [CALC], 130544683 [CALC], 130544684 [CALC], 130544685 [CALC]) -> CALCR/CALCRL
  CRH group (CRH, UCN, UCN3, UCN2) -> CRHR2
  Calcitonin -> CALCR/CALCRL
  SLURP1 group (SLURP1, LYPD6, LYPD6B, PATE1, PATE2, PATE3, 113249729 [LYNX1], 130544537 [PATE]) -> CHRNA1 group (CHRNA1, CHRNA2, CHRNA3, CHRNA4, CHRNA5, CHRNA6, CHRNA9, CHRNA10, CHRNB1, CHRNB2, CHRNB4, CHRND, CHRNE, CHRNG, 113263604 [CHRNA7])
  N-Acetylaspartylglutamate -> GRIN1 group (GRIN1, GRIN2A, GRIN2B, GRIN2C, GRIN2D, GRIN3A, GRIN3B)
  4-Aminobutanoate -> GABRA3 group (GABRA3, GABRA2, GABRA4, GABRA5, GABRA6, GABRA1, GABRB1, GABRB3, GABRB2, GABRD, GABRE, GABRG1, GABRG3, GABRG2, GABRP, GABRR3, GABRR2, GABRR1, GABRQ)
  Acetylcholine -> CHRNA1 group
  Serotonin -> HTR1A group (HTR1A, HTR1B, HTR1E, HTR1D, HTR1F, HTR2C, HTR2B, HTR2A, HTR4, HTR5A, HTR6, HTR7, 113263443 [HTR5])
  Histamine -> HRH1 group (HRH1, HRH2, HRH3, HRH4)
  Tyramine/Tryptamine/Octopamine -> TAAR8 group (TAAR8, TAAR9, TAAR5, TAAR1, 113259353 [TAAR], 113259355 [TAAR], 113259357 [TAAR], 113259358 [TAAR], 113259359 [TAAR], 113259675 [TAAR], 113259676 [TAAR])
  MLN -> MLNR
  NMU/NMS -> NMUR1/NMUR2
  NPVF -> NPFFR1/NPFFR2
  PMCH -> MCHR1/MCHR2
  GNRH2/GNRH1 -> GNRHR/113247766 [GNRHR]
  TRH -> TRHR/113258294 [TRHR]
  GIP -> GIPR
  GCG -> GCGR
  GCG -> GLP1R/GLP2R
  ATP/UTP/ADP -> P2RX1 group (P2RX1, P2RX2, P2RX3, P2RX4, P2RX5, P2RX7, P2RX6)
  L-Glutamate -> GRIA1 group (GRIA1, GRIA2, GRIA3, GRIA4, GRIK1, GRIK2, GRIK3, GRIK4, GRIK5, GRID1, GRID2, GRIN1, GRIN2A, GRIN2B, GRIN2C, GRIN2D, GRIN3A, GRIN3B)
  L-Aspartate -> GRIA1 group
  L-Cysteate -> GRIA1 group
  L-Homocysteic acid -> GRIA1 group
  APELA -> APLNR
  AGT -> AGTR1/AGTR2
  APLN -> APLNR
  NPY/PYY/PPY -> NPY1R group (NPY1R, NPY2R, NPY4R2, NPY5R, GPR83)
  NPW/NPB -> NPBWR1/NPBWR2
  NPS -> NPSR1
  CGA/113264898 [FSHB] -> FSHR
  LHB/CGA -> LHCGR
  TSHB/CGA -> TSHR
  GPHB5 -> TSHR
  Melatonin -> MTNR1A/GPR50
  1-Acyl-sn-glycerol 3-phosphate -> LPAR4 group (LPAR4, LPAR1, LPAR2, LPAR3)
  GHRH -> GHRHR
  PTH/PTH2 -> PTH1R/PTH2R
  ADCYAP1 -> ADCYAP1R1
  Glycine -> GLRA1 group (GLRA1, GLRA2, GLRA3, GLRB)
  beta-Alanine -> GLRA1 group
  Taurine -> GLRA1 group
  N-Arachidonyldopamine -> TRPV1
  NMB/GRP -> NMBR/GRPR/BRS3
  KNG1 -> BDKRB1/BDKRB2
  C3 -> C3AR1
  Bombesin -> NMBR/GRPR/BRS3
  NTS -> NTSR1/NTSR2
  POMC group (POMC, PENK, PDYN, PNOC) -> OPRD1 group (OPRD1, OPRK1, OPRM1, OPRL1)
  QRFP -> QRFPR
  Morphine -> OPRD1 group
  Endomorphin-1/Endomorphin-2 -> OPRD1 group
  Prostaglandin D2 -> PTGDR
  Prostaglandin E2 -> PTGER1 group (PTGER1, PTGER2, PTGER3, PTGER4)
  Sphingosine 1-phosphate/Sphinganine 1-phosphate -> S1PR1 group (S1PR1, S1PR3, S1PR2, S1PR4, S1PR5)
  Leukotriene B4 -> LTB4R/LTB4R2
  SCT -> SCTR
  VIP -> VIPR1/VIPR2
  N-Oleoyldopamine -> TRPV1
  Anandamide -> TRPV1
  Porphyrin -> TSPO2
  Palmitoylethanolamide -> TRPV1
  C5 -> C5AR1
  CCK -> CCKAR/CCKBR
  VGF -> C3AR1
  Lipoxin A4 -> FPR2
  OXT -> OXTR
  SST -> SSTR1 group (SSTR1, SSTR2, SSTR3, SSTR4, SSTR5)
  HCRT -> HCRTR1/HCRTR2
  Prostaglandin F2alpha -> PTGFR
  Prostaglandin I2 -> PTGIR
  Thromboxane A2 -> TBXA2R
  AGT -> MAS1
  RLN1/RLN3/INSL3 -> RXFP1/RXFP2/RXFP3
  L-Glutamate/L-Aspartate/L-Cysteate -> GRM1 group (GRM1, GRM2, GRM3, GRM4, GRM5, GRM6, GRM7, GRM8)
  GH1 -> GHR
  Cortisol -> NR3C1
  Triiodothyronine/Thyroxine -> THRA/THRB
  EDN1/EDN2/EDN3 -> EDNRA/EDNRB
  GAL/GALP -> GALR1/GALR2/GALR3
  SPX -> GALR1/GALR2/GALR3
  TAC1 -> TACR1
  TAC1 -> TACR2
  TAC3 -> TACR3
  Adenosine -> ADORA1 group (ADORA1, ADORA2A, ADORA2B, 113244439 [ADORA3])
  ATP/UTP/ADP -> P2RY2 group (P2RY2, P2RY1, P2RY4, P2RY6, LPAR6, LPAR4, GPR35, P2RY14, P2RY13, 113242151 [P2RY10], 113242152 [P2RY10], 113247904 [CXCR8], 113240788 [P2RY8], 130543023 [P2RY8])
  Leukotriene C4/Leukotriene D4/Leukotriene E4 -> CYSLTR1/CYSLTR2
  4-Aminobutanoate -> GABBR1/GABBR2/GPR156
  LEP -> LEPR
  PRL -> PRLR
  Progesterone -> PGRMC1/PGRMC2
  Progesterone -> PAQR6/PAQR9
  Progesterone -> the complex of PGRMC1/PGRMC2 + TMEM97

Genes:
  GLRA2 (113240715): glycine receptor subunit alpha-2 isoform X2 [K05194]
  113240788: P2Y purinoceptor 8 [K08386]
  UCN3 (113241089): urocortin-3 [K05257]
  AGTR2 (113241213): type-2 angiotensin II receptor [K04167]
  HTR2C (113241249): 5-hydroxytryptamine receptor 2C [K04157]
  PGRMC1 (113241269): membrane-associated progesterone receptor component 1 [K17278]
  HTR5A (113241437): 5-hydroxytryptamine receptor 5A [K04161]
  VIPR2 (113241535): vasoactive intestinal polypeptide receptor 2 [K04590]
  GALR3 (113241581): galanin receptor type 3 [K04232]
  SSTR3 (113241591): somatostatin receptor type 3 [K04219]
  MCHR1 (113241746): melanin-concentrating hormone receptor 1 [K04320]
  BRS3 (113241829): bombesin receptor subtype-3 [K04170]
  CHRM5 (113241933): muscarinic acetylcholine receptor M5 [K04133]
  ADRA2B (113241981): alpha-2B adrenergic receptor [K04139]
  LPAR4 (113242104): lysophosphatidic acid receptor 4 [K04275]
  CYSLTR1 (113242149): cysteinyl leukotriene receptor 1 [K04322]
  113242151: P2Y purinoceptor 10 [K04274]
  113242152: P2Y purinoceptor 10 [K04274]
  GRPR (113242272): gastrin-releasing peptide receptor isoform X1 [K04169]
  PTGER2 (113242376): prostaglandin E2 receptor EP2 subtype [K04259]
  PTGDR (113242377): prostaglandin D2 receptor [K04332]
  AVPR1B (113242430): vasopressin V1b receptor [K04227]
  ADORA1 (113242522): adenosine receptor A1 isoform X2 [K04265]
  KISS1R (113242709): kiSS-1 receptor [K08374]
  GRIN3B (113242713): glutamate receptor ionotropic, NMDA 3B [K05214]
  S1PR4 (113242777): sphingosine 1-phosphate receptor 4 [K04293]
  TBXA2R (113242807): thromboxane A2 receptor [K04264]
  C3 (113242886): complement C3 [K03990]
  S1PR2 (113242976): sphingosine 1-phosphate receptor 2 [K04292]
  S1PR5 (113242990): sphingosine 1-phosphate receptor 5 [K04295]
  HTR7 (113243154): 5-hydroxytryptamine receptor 7 isoform X1 [K04163]
  PTH2 (113243228): tuberoinfundibular peptide of 39 residues [K23143]
  LHB (113243319): lutropin subunit beta [K08521]
  GRIN2D (113243350): glutamate receptor ionotropic, NMDA 2D [K05212]
  C5AR1 (113243378): C5a anaphylatoxin chemotactic receptor 1 [K04010]
  PTGIR (113243392): prostacyclin receptor [K04263]
  TACR1 (113243412): substance-P receptor [K04222]
  GIPR (113243420): gastric inhibitory polypeptide receptor isoform X1 [K04580]
  GRIK5 (113243509): glutamate receptor ionotropic, kainate 5 isoform X2 [K05205]
  MLN (113243666): promotilin [K05265]
  GLP1R (113243702): glucagon-like peptide 1 receptor isoform X2 [K04581]
  GRM4 (113243819): metabotropic glutamate receptor 4 isoform X1 [K04607]
  GAL (113243997): galanin peptides [K05244]
  113244439: adenosine receptor A3 [K04268]
  TSHB (113244442): thyrotropin subunit beta [K05251]
  NPB (113244496): neuropeptide B [K05267]
  GCGR (113244503): glucagon receptor [K04583]
  GRIN2C (113244660): LOW QUALITY PROTEIN: glutamate receptor ionotropic, NMDA 2C [K05211]
  GALR2 (113244675): galanin receptor type 2 [K04231]
  UTS2R (113244680): urotensin-2 receptor [K04241]
  SSTR5 (113245109): somatostatin receptor type 5 [K04221]
  NPW (113245136): neuropeptide W [K23141]
  PAQR6 (113245241): membrane progestin receptor delta isoform X1 [K26169]
  CHRNB2 (113245305): neuronal acetylcholine receptor subunit beta-2 [K04813]
  CHRNA6 (113245569): neuronal acetylcholine receptor subunit alpha-6 isoform X1 [K04808]
  P2RY4 (113245647): P2Y purinoceptor 4 [K04271]
  ADRA2C (113245678): alpha-2C adrenergic receptor [K04140]
  ADM (113245780): pro-adrenomedullin isoform X1 [K12333]
  CCKBR (113245865): gastrin/cholecystokinin type B receptor [K04195]
  FSHR (113245868): follicle-stimulating hormone receptor isoform X1 [K04247]
  LHCGR (113245879): lutropin-choriogonadotropic hormone receptor [K04248]
  MC2R (113245896): adrenocorticotropic hormone receptor [K04200]
  P2RX6 (113245920): P2X purinoceptor 6 isoform X1 [K05221]
  MC5R (113245921): melanocortin receptor 5 [K04203]
  113246003: cathepsin G [K01319; EC 3.4.21.20]
  LTB4R2 (113246009): leukotriene B4 receptor 2 [K04297]
  LTB4R (113246010): leukotriene B4 receptor 1 [K04296]
  PTH (113246268): parathyroid hormone [K05261]
  GPHB5 (113246286): glycoprotein hormone beta-5 [K25484]
  APLNR (113246359): apelin receptor [K04174]
  P2RX3 (113246387): P2X purinoceptor 3 [K05217]
  CALCB (113246612): calcitonin gene-related peptide 2 [K12332]
  SSTR4 (113246785): somatostatin receptor type 4 [K04220]
  GABRE (113246810): gamma-aminobutyric acid receptor subunit epsilon [K05185]
  GABRQ (113246815): gamma-aminobutyric acid receptor subunit theta [K05192]
  GABRA3 (113246816): gamma-aminobutyric acid receptor subunit alpha-3 [K05175]
  GPR50 (113246823): melatonin-related receptor [K04287]
  CHRM1 (113246917): muscarinic acetylcholine receptor M1 [K04129]
  ADORA2A (113247074): adenosine receptor A2a [K04266]
  NMS (113247084): neuromedin-S [K25690]
  PTGER1 (113247152): prostaglandin E2 receptor EP1 subtype [K04258]
  RLN3 (113247164): relaxin-3 [K22000]
  FPR2 (113247276): N-formyl peptide receptor 2 [K04173]
  113247766: gonadotropin-releasing hormone receptor [K04280]
  113247904: C-X-C chemokine receptor type 8 [K04276]
  SLURP1 (113247958): secreted Ly-6/uPAR-related protein 1 [K23681]
  GRIN1 (113248424): glutamate receptor ionotropic, NMDA 1 isoform X3 [K05208]
  CHRNG (113248514): acetylcholine receptor subunit gamma [K04818]
  CHRND (113248521): acetylcholine receptor subunit delta isoform X1 [K04816]
  GALP (113248537): galanin-like peptide [K25482]
  SCT (113248778): secretin [K05263]
  DRD4 (113248798): D(4) dopamine receptor [K04147]
  GCG (113249126): pro-glucagon isoform X2 [K05259]
  113249460: arginine vasopressin receptor 1B [K04227]
  GABBR1 (113249565): gamma-aminobutyric acid type B receptor subunit 1 isoform X1 [K04615]
  GPR35 (113249640): G-protein coupled receptor 35 [K04276]
  113249649: serine protease 1-like [K01312; EC 3.4.21.4]
  113249729: Ly-6/neurotoxin-like protein 1 [K25369]
  113249774: arginine vasopressin receptor 1B [K04227]
  113249808: serine protease 1 [K01312; EC 3.4.21.4]
  113250062: calcitonin [K12332]
  113250063: calcitonin [K12332]
  TAAR8 (113250120): trace amine-associated receptor 8 [K05051]
  113250141: calcitonin [K12332]
  NMUR1 (113250349): neuromedin-U receptor 1 [K05052]
  HTR2B (113250359): 5-hydroxytryptamine receptor 2B isoform X1 [K04157]
  PTH2R (113250513): parathyroid hormone 2 receptor [K04586]
  CALCRL (113250681): calcitonin gene-related peptide type 1 receptor [K04577]
  CHRNA1 (113250753): acetylcholine receptor subunit alpha [K04803]
  LYPD6 (113250899): ly6/PLAUR domain-containing protein 6 isoform X1 [K25367]
  LYPD6B (113250900): ly6/PLAUR domain-containing protein 6B [K25368]
  RXFP2 (113251006): relaxin receptor 2 isoform X1 [K04307]
  MLNR (113251046): motilin receptor [K05266]
  CYSLTR2 (113251321): cysteinyl leukotriene receptor 2 [K04323]
  LPAR6 (113251326): lysophosphatidic acid receptor 6 [K04273]
  HTR2A (113251337): 5-hydroxytryptamine receptor 2A [K04157]
  EDNRB (113251442): LOW QUALITY PROTEIN: endothelin receptor type B [K04198]
  NPS (113251641): neuropeptide S [K25691]
  PRLHR (113251676): prolactin-releasing peptide receptor [K04314]
  ADRA2A (113251931): alpha-2A adrenergic receptor [K04138]
  ADRB1 (113251957): beta-1 adrenergic receptor [K04141]
  GPR156 (113252002): probable G-protein coupled receptor 156 [K04617]
  TRHR (113252817): thyrotropin-releasing hormone receptor [K04282]
  GRP (113253153): gastrin-releasing peptide isoform X1 [K05224]
  GALR1 (113253172): galanin receptor type 1 [K04230]
  ADCYAP1 (113253261): pituitary adenylate cyclase-activating polypeptide [K05262]
  HRH4 (113253300): histamine H4 receptor isoform X1 [K04152]
  MC4R (113253469): melanocortin receptor 4 [K04202]
  CCK (113253819): cholecystokinin [K05226]
  VIPR1 (113253820): vasoactive intestinal polypeptide receptor 1 [K04589]
  THRB (113253868): thyroid hormone receptor beta isoform X2 [K08362]
  KNG1 (113253918): kininogen-1 isoform X1 [K03898]
  PAQR9 (113254023): membrane progestin receptor epsilon [K26170]
  AGTR1 (113254038): type-1 angiotensin II receptor [K04166]
  P2RY14 (113254064): P2Y purinoceptor 14 [K04299]
  P2RY13 (113254067): P2Y purinoceptor 13 [K08388]
  P2RY1 (113254080): P2Y purinoceptor 1 [K04270]
  S1PR1 (113254338): sphingosine 1-phosphate receptor 1 [K04288]
  PTGFR (113254495): prostaglandin F2-alpha receptor [K04262]
  PTGER3 (113254534): prostaglandin E2 receptor EP3 subtype isoform X3 [K04260]
  LEPR (113254563): leptin receptor isoform X1 [K05062]
  EDN2 (113254819): endothelin-2 [K16367]
  HTR1A (113254932): 5-hydroxytryptamine receptor 1A [K04153]
  F2RL1 (113255187): proteinase-activated receptor 2 isoform X1 [K03914, K04234]
  F2RL2 (113255191): proteinase-activated receptor 3 isoform X1 [K04235]
  GZMA (113255334): granzyme A [K01352; EC 3.4.21.78]
  NR3C1 (113255354): glucocorticoid receptor isoform X1 [K05771]
  QRFPR (113255463): pyroglutamylated RF-amide peptide receptor [K08378]
  NPY5R (113255504): neuropeptide Y receptor type 5 [K04207]
  TACR3 (113255515): neuromedin-K receptor [K04224]
  PGRMC2 (113255658): membrane-associated progesterone receptor component 2 [K17278]
  EDNRA (113255732): endothelin-1 receptor [K04197]
  NPY2R (113255779): neuropeptide Y receptor type 2 [K04205]
  GLRB (113255791): glycine receptor subunit beta [K05196]
  GRIA2 (113255793): glutamate receptor 2 isoform X1 [K05198]
  RXFP1 (113255801): relaxin receptor 1 isoform X1 [K04306]
  NPY1R (113255818): neuropeptide Y receptor type 1 [K04204]
  APELA (113255821): apelin receptor early endogenous ligand [K25355]
  NTS (113255896): neurotensin/neuromedin N [K05235]
  PMCH (113256082): pro-MCH [K05229]
  GABRR3 (113256215): gamma-aminobutyric acid receptor subunit rho-3 [K05190]
  AVPR1A (113256343): vasopressin V1a receptor [K04226]
  TAC3 (113256397): tachykinin-3 [K05240]
  DRD3 (113256431): D(3) dopamine receptor isoform X1 [K04146]
  INSL3 (113256524): insulin-like 3 [K21999]
  UCN2 (113256533): urocortin-2 [K05257]
  UTS2B (113256569): urotensin-2B [K24267]
  GRM7 (113256634): metabotropic glutamate receptor 7 isoform X2 [K04609]
  SST (113256640): somatostatin [K05237]
  F2RL3 (113256662): proteinase-activated receptor 4 [K04236]
  GHSR (113256719): growth hormone secretagogue receptor type 1 [K04284]
  LPAR2 (113256760): lysophosphatidic acid receptor 2 [K04291]
  PTH1R (113256800): parathyroid hormone/parathyroid hormone-related peptide receptor isoform X5 [K04585]
  GRM2 (113256929): metabotropic glutamate receptor 2 isoform X2 [K04605]
  OXTR (113257126): oxytocin receptor [K04229]
  GHRL (113257165): appetite-regulating hormone [K05254]
  HRH1 (113257174): histamine H1 receptor [K04149]
  TRH (113257205): thyrotropin releasing hormone [K05253]
  SPX (113257500): spexin [K25694]
  IAPP (113257826): islet amyloid polypeptide isoform X2 [K08039]
  GRIN2B (113257861): glutamate receptor ionotropic, NMDA 2B [K05210]
  C3AR1 (113257930): C3a anaphylatoxin chemotactic receptor [K04009]
  CHRNA4 (113258154): neuronal acetylcholine receptor subunit alpha-4 [K04806]
  AVP (113258187): vasopressin-neurophysin 2-copeptin [K05242]
  OXT (113258188): oxytocin-neurophysin 1 [K05243]
  NTSR1 (113258227): neurotensin receptor type 1 [K04211]
  NPBWR2 (113258233): neuropeptides B/W receptor type 2 [K08377]
  GHRH (113258277): somatoliberin [K05260]
  113258294: thyrotropin-releasing hormone receptor [K04282]
  ADRA1D (113258374): alpha-1D adrenergic receptor [K04137]
  GNRH2 (113258404): gonadotropin-releasing hormone [K05252]
  PDYN (113258418): proenkephalin-B [K15840]
  MC3R (113258744): melanocortin receptor 3 [K04201]
  EDN3 (113258775): endothelin-3 isoform X2 [K05227]
  HRH3 (113258789): histamine H3 receptor [K04151]
  OGFR (113258800): opioid growth factor receptor [K27951]
  OPRL1 (113258833): nociceptin receptor isoform X1 [K04216]
  NPFFR1 (113258878): neuropeptide FF receptor 1 [K04240]
  CHRM3 (113258945): muscarinic acetylcholine receptor M3 [K04131]
  AGT (113259044): angiotensinogen [K09821]
  TACR2 (113259129): substance-K receptor [K04223]
  GRID1 (113259243): glutamate receptor ionotropic, delta-1 [K05206]
  NPY4R2 (113259256): neuropeptide Y receptor type 4-2 [K04206]
  TAAR9 (113259352): trace amine-associated receptor 9 [K05051]
  113259353: trace amine associated receptor [K05051]
  113259355: trace amine associated receptor [K05051]
  TAAR5 (113259356): trace amine-associated receptor 5 [K05051]
  113259357: trace amine associated receptor [K05051]
  113259358: trace amine associated receptor [K05051]
  113259359: trace amine associated receptor [K05051]
  NMBR (113259371): neuromedin-B receptor [K04168]
  VIP (113259374): VIP peptides [K05264]
  MAS1 (113259379): proto-oncogene Mas [K04303]
  GRM3 (113259411): metabotropic glutamate receptor 3 [K04606]
  TAAR1 (113259460): trace amine-associated receptor 1 [K05051]
  GRM1 (113259527): metabotropic glutamate receptor 1 isoform X1 [K04603]
  OPRM1 (113259577): LOW QUALITY PROTEIN: mu-type opioid receptor [K04215]
  PLG (113259627): plasminogen isoform X1 [K01315; EC 3.4.21.7]
  113259675: trace amine associated receptor [K05051]
  113259676: trace amine associated receptor [K05051]
  PATE1 (113259743): prostate and testis expressed protein 1 [K25370]
  GPR83 (113259823): G-protein coupled receptor 83 [K04210]
  PATE2 (113259898): prostate and testis expressed protein 2 [K25370]
  PATE3 (113259899): prostate and testis expressed protein 3 [K25370]
  GRIK4 (113259946): glutamate receptor ionotropic, kainate 4 [K05204]
  DRD2 (113260043): D(2) dopamine receptor isoform X2 [K04145]
  CALCR (113260063): calcitonin receptor [K04576]
  GRIA4 (113260120): glutamate receptor 4 isoform X1 [K05200]
  LPAR1 (113260324): lysophosphatidic acid receptor 1 isoform X1 [K04289]
  GRIN3A (113260377): glutamate receptor ionotropic, NMDA 3A isoform X1 [K05213]
  GABBR2 (113260410): gamma-aminobutyric acid type B receptor subunit 2 [K04615]
  RXFP3 (113260866): LOW QUALITY PROTEIN: relaxin-3 receptor 1 [K08397]
  PRLR (113260881): prolactin receptor isoform X1 [K05081]
  PTGER4 (113260927): prostaglandin E2 receptor EP4 subtype [K04261]
  GHR (113260944): growth hormone receptor isoform X1 [K05080]
  TSPO2 (113261031): translocator protein 2 [K05770]
  HTR1B (113261102): 5-hydroxytryptamine receptor 1B [K04153]
  OGFRL1 (113261127): opioid growth factor receptor-like protein 1 isoform X1 [K27951]
  HCRTR2 (113261170): LOW QUALITY PROTEIN: orexin receptor type 2 [K04239]
  GRM6 (113261566): metabotropic glutamate receptor 6 [K04608]
  NPY (113261579): pro-neuropeptide Y [K05232]
  NPVF (113261706): pro-FMRFamide-related neuropeptide VF [K25692]
  ADRB3 (113262101): beta-3 adrenergic receptor [K04143]
  MTNR1A (113262290): melatonin receptor type 1A [K04285]
  GABRB1 (113262334): gamma-aminobutyric acid receptor subunit beta-1 isoform X1 [K05181]
  CHRNA9 (113262371): neuronal acetylcholine receptor subunit alpha-9 [K04810]
  GHRHR (113262418): growth hormone-releasing hormone receptor [K04584]
  ADCYAP1R1 (113262437): pituitary adenylate cyclase-activating polypeptide type I receptor isoform X1 [K04587]
  GABRG1 (113262454): gamma-aminobutyric acid receptor subunit gamma-1 [K05186]
  GABRA2 (113262455): gamma-aminobutyric acid receptor subunit alpha-2 isoform X1 [K05175]
  GABRA4 (113262456): gamma-aminobutyric acid receptor subunit alpha-4 isoform X1 [K05175]
  NMU (113262514): neuromedin-U [K05249]
  GNRHR (113262543): gonadotropin-releasing hormone receptor [K04280]
  NPSR1 (113262649): neuropeptide S receptor isoform X1 [K08376]
  GRID2 (113263138): glutamate receptor ionotropic, delta-2 isoform X1 [K05207]
  NPFFR2 (113263290): neuropeptide FF receptor 2 [K08375]
  113263443: 5-hydroxytryptamine receptor 5 [K04161]
  SCTR (113263453): secretin receptor [K04588]
  GABRG3 (113263531): gamma-aminobutyric acid receptor subunit gamma-3 [K05186]
  GABRA5 (113263589): gamma-aminobutyric acid receptor subunit alpha-5 [K05175]
  GABRB3 (113263590): gamma-aminobutyric acid receptor subunit beta-3 [K05181]
  113263604: nicotinic acetylcholine receptor alpha-7 [K04809]
  GRM8 (113263671): metabotropic glutamate receptor 8 isoform X1 [K04610]
  NMB (113263730): neuromedin-B isoform X1 [K05223]
  LEP (113263750): leptin isoform X1 [K05424]
  CHRNA3 (113263806): neuronal acetylcholine receptor subunit alpha-3 [K04805]
  CHRNA5 (113263807): neuronal acetylcholine receptor subunit alpha-5 [K04807]
  CHRNB4 (113263808): neuronal acetylcholine receptor subunit beta-4 isoform X1 [K04815]
  HTR4 (113263872): 5-hydroxytryptamine receptor 4 isoform X1 [K04160]
  GLRA1 (113263875): glycine receptor subunit alpha-1 [K05193]
  GABRA6 (113263883): gamma-aminobutyric acid receptor subunit alpha-6 [K05175]
  GABRP (113263886): gamma-aminobutyric acid receptor subunit pi [K05189]
  HRH2 (113263906): histamine H2 receptor [K04150]
  ADRB2 (113263926): beta-2 adrenergic receptor [K04142]
  NMUR2 (113263986): neuromedin-U receptor 2 [K05053]
  GRIA1 (113263993): glutamate receptor 1 isoform X1 [K05197]
  ADRA1B (113264037): alpha-1B adrenergic receptor [K04136]
  GABRB2 (113264050): gamma-aminobutyric acid receptor subunit beta-2 isoform X1 [K05181]
  GABRA1 (113264052): gamma-aminobutyric acid receptor subunit alpha-1 [K05175]
  GABRG2 (113264053): gamma-aminobutyric acid receptor subunit gamma-2 isoform X5 [K05186]
  DRD1 (113264115): D(1A) dopamine receptor [K04144]
  EDN1 (113264459): endothelin-1 [K16366]
  PRL (113264523): prolactin isoform X2 [K05439]
  GRIK2 (113264696): glutamate receptor ionotropic, kainate 2 isoform X1 [K05202]
  MCHR2 (113264798): melanin-concentrating hormone receptor 2 [K05054]
  GABRR2 (113264830): gamma-aminobutyric acid receptor subunit rho-2 [K05190]
  GABRR1 (113264831): gamma-aminobutyric acid receptor subunit rho-1 isoform X2 [K05190]
  CNR1 (113264839): cannabinoid receptor 1 [K04277]
  CGA (113264851): glycoprotein hormones alpha chain [K08522]
  HTR1E (113264852): 5-hydroxytryptamine receptor 1E [K04153]
  113264898: follitropin subunit beta [K05250]
  F2 (113264978): prothrombin [K01313; EC 3.4.21.5]
  CHRM4 (113264986): muscarinic acetylcholine receptor M4 [K04132]
  GH1 (113265156): somatotropin [K05438]
  PPY (113265164): pancreatic polypeptide prohormone [K05234]
  HCRT (113265170): hypocretin neuropeptide precursor [K05246]
  SSTR2 (113265218): somatostatin receptor type 2 [K04218]
  PYY (113265370): peptide YY [K05233]
  THRA (113265499): thyroid hormone receptor alpha [K05547]
  GIP (113265691): gastric inhibitory polypeptide [K05258]
  113265755: anionic trypsin [K01312; EC 3.4.21.4]
  SSTR1 (113266142): somatostatin receptor type 1 [K04217]
  TAC1 (113266320): protachykinin-1 isoform X1 [K05239]
  C5 (113266354): complement C5 [K03994]
  CHRM2 (113266585): muscarinic acetylcholine receptor M2 [K04130]
  QRFP (113266628): orexigenic neuropeptide QRFP [K25693]
  DRD5 (113266675): D(1B) dopamine receptor [K05840]
  CCKAR (113266788): cholecystokinin receptor type A [K04194]
  P2RX2 (113266840): P2X purinoceptor 2 [K05216]
  CRHR2 (113266912): corticotropin-releasing factor receptor 2 isoform X1 [K04579]
  GRIK1 (113266935): glutamate receptor ionotropic, kainate 1 isoform X1 [K05201]
  P2RX7 (113266951): P2X purinoceptor 7 [K05220]
  P2RX4 (113266953): P2X purinoceptor 4 [K05218]
  BDKRB2 (113267297): B2 bradykinin receptor [K03916]
  BDKRB1 (113267298): B1 bradykinin receptor [K03915]
  VGF (113268006): neurosecretory protein VGF [K25695]
  CRH (113268052): corticoliberin [K05256]
  PENK (113268083): proenkephalin-A [K18832]
  OPRK1 (113268161): kappa-type opioid receptor [K04214]
  NPBWR1 (113268162): neuropeptides B/W receptor type 1 [K05268]
  GRIK3 (113268192): glutamate receptor ionotropic, kainate 3 [K05203]
  HCRTR1 (113268378): orexin/Hypocretin receptor type 1 [K04238]
  OPRD1 (113268403): delta-type opioid receptor [K04213]
  PTAFR (113268423): platelet-activating factor receptor [K04279]
  CNR2 (113268512): cannabinoid receptor 2 [K04278]
  HTR1D (113268531): 5-hydroxytryptamine receptor 1D [K04153]
  HTR6 (113268575): 5-hydroxytryptamine receptor 6 [K04162]
  POMC (113268582): pro-opiomelanocortin [K05228]
  UCN (113268641): urocortin [K23142]
  TMEM97 (113269023): sigma intracellular receptor 2 [K26171]
  TRPV1 (113269153): transient receptor potential cation channel subfamily V member 1 [K05222]
  P2RX5 (113269156): P2X purinoceptor 5 isoform X1 [K05219]
  P2RX1 (113269167): P2X purinoceptor 1 [K05215]
  P2RY2 (113269285): P2Y purinoceptor 2 isoform X1 [K04269]
  P2RY6 (113269287): P2Y purinoceptor 6 [K04272]
  GRM5 (113269419): metabotropic glutamate receptor 5 isoform X1 [K04604]
  CHRNA10 (113269527): LOW QUALITY PROTEIN: neuronal acetylcholine receptor subunit alpha-10 [K04811]
  GLRA3 (113269917): glycine receptor subunit alpha-3 isoform X1 [K05195]
  PNOC (113269948): prepronociceptin [K25696]
  ADRA1A (113269961): alpha-1A adrenergic receptor isoform X1 [K04135]
  NTSR2 (113270016): neurotensin receptor type 2 isoform X1 [K04212]
  CHRNA2 (113270058): neuronal acetylcholine receptor subunit alpha-2 isoform X1 [K04804]
  GNRH1 (113270065): progonadoliberin-1 [K05252]
  S1PR3 (113270121): sphingosine 1-phosphate receptor 3 [K04290]
  RLN1 (113270157): prorelaxin H1 [K21998]
  TSHR (113270272): thyrotropin receptor isoform X1 [K04249]
  GABRD (113270616): gamma-aminobutyric acid receptor subunit delta [K05184]
  UTS2 (113270675): urotensin-2 [K05248]
  GRIN2A (113270811): glutamate receptor ionotropic, NMDA 2A [K05209]
  GRIA3 (113270923): glutamate receptor 3 isoform X1 [K05199]
  APLN (113270942): apelin [K05225]
  CHRNE (113271084): acetylcholine receptor subunit epsilon isoform X2 [K04817]
  CHRNB1 (113271122): acetylcholine receptor subunit beta isoform X1 [K04812]
  ADORA2B (113271262): adenosine receptor A2b [K04267]
  GLP2R (113271331): glucagon-like peptide 2 receptor [K04582]
  F2R (123000074): proteinase-activated receptor 1 [K03914]
  MC1R (123000796): melanocyte-stimulating hormone receptor [K04199]
  LPAR3 (123001010): lysophosphatidic acid receptor 3 [K04294]
  HTR1F (123001133): 5-hydroxytryptamine receptor 1F [K04153]
  125281280: calcitonin [K12332]
  130542978: calcitonin [K12332]
  130543023: P2Y purinoceptor 8 [K08386]
  130544537: prostate and testis expressed protein [K25370]
  130544678: calcitonin [K12332]
  130544683: calcitonin [K12332]
  130544684: calcitonin [K12332]
  130544685: calcitonin [K12332]

Compounds on the reference map, across all species:
ATP; ADP; UDP; L-Glutamate; Glycine; L-Aspartate; UTP; beta-Alanine; Adenosine; Taurine; 4-Aminobutanoate; Histamine; Tryptamine; Progesterone; Tyramine; L-Cysteate; L-Noradrenaline; Prostaglandin E2; Prostaglandin F2alpha; 1-Acyl-sn-glycerol 3-phosphate; Prostaglandin D2; Cortisol; Serotonin; L-Adrenaline; Sphinganine 1-phosphate; Prostaglandin I2; Morphine; Melatonin; Thyroxine; Acetylcholine; Leukotriene B4; Leukotriene C4; Thromboxane A2; Triiodothyronine; Dopamine; Octopamine; 2-Acetyl-1-alkyl-sn-glycero-3-phosphocholine; Porphyrin; Leukotriene D4; Leukotriene E4; Sphingosine 1-phosphate; Lipoxin A4; Calcitonin; Anandamide; N-Acetylaspartylglutamate; N-Arachidonyldopamine; N-Oleoyldopamine; 2-Arachidonoylglycerol; Endomorphin-1; Endomorphin-2; Bombesin; L-Homocysteic acid; Palmitoylethanolamide
